MapMan bin: Vesicle trafficking > post-Golgi trafficking > target membrane fusion > membrane fusion complexes
Species: Oryza alta
Database: MapMan bin assignment (PLAZA 5.0)
Identifier: 22.3.5.1
Parent bin: Vesicle trafficking > post-Golgi trafficking > target membrane fusion
Child terms with annotated genes: Vesicle trafficking > post-Golgi trafficking > target membrane fusion > membrane fusion complexes > Qa-type SNARE components (26); Vesicle trafficking > post-Golgi trafficking > target membrane fusion > membrane fusion complexes > Qb-type SNARE components (24); Vesicle trafficking > post-Golgi trafficking > target membrane fusion > membrane fusion complexes > Qbc-type SNARE components (6); Vesicle trafficking > post-Golgi trafficking > target membrane fusion > membrane fusion complexes > Qc-type SNARE components (23); Vesicle trafficking > post-Golgi trafficking > target membrane fusion > membrane fusion complexes > R-type SNARE longin components (29); Vesicle trafficking > post-Golgi trafficking > target membrane fusion > membrane fusion complexes > non-SNARE-type phytolongin (2)

Vesicle trafficking > post-Golgi trafficking > target membrane fusion > membrane fusion complexes > Qa-type SNARE components (26):
GWHGAZTO014337 GWHGAZTO017124 GWHGAZTO020307 GWHGAZTO026570 GWHGAZTO027029 GWHGAZTO030609 GWHGAZTO036671 GWHGAZTO037112 GWHGAZTO037583 GWHGAZTO039467 GWHGAZTO040289 GWHGAZTO040947 GWHGAZTO042168 GWHGAZTO044266 GWHGAZTO053518 GWHGAZTO054254 GWHGAZTO065900 GWHGAZTO068850 GWHGAZTO071943 GWHGAZTO076459 GWHGAZTO080260 GWHGAZTO085570 GWHGAZTO085973 GWHGAZTO088181 GWHGAZTO089854
GWHGAZTO091763

Vesicle trafficking > post-Golgi trafficking > target membrane fusion > membrane fusion complexes > Qb-type SNARE components (24):
GWHGAZTO092743 GWHGAZTO019902 GWHGAZTO025796 GWHGAZTO004639 GWHGAZTO045224 GWHGAZTO055772 GWHGAZTO068127 GWHGAZTO075738 GWHGAZTO074389 GWHGAZTO051361 GWHGAZTO036625 GWHGAZTO003411 GWHGAZTO024233 GWHGAZTO095282 GWHGAZTO073362 GWHGAZTO097794 GWHGAZTO071566 GWHGAZTO057009 GWHGAZTO048689 GWHGAZTO016382 GWHGAZTO024234 GWHGAZTO085522 GWHGAZTO045244 GWHGAZTO089258

Vesicle trafficking > post-Golgi trafficking > target membrane fusion > membrane fusion complexes > Qbc-type SNARE components (6):
- GWHGAZTO070418
- GWHGAZTO018223
- GWHGAZTO022760
- GWHGAZTO018797
- GWHGAZTO018222
- GWHGAZTO001141

Vesicle trafficking > post-Golgi trafficking > target membrane fusion > membrane fusion complexes > Qc-type SNARE components (23):
GWHGAZTO050963 GWHGAZTO073086 GWHGAZTO056774 GWHGAZTO010628 GWHGAZTO007073 GWHGAZTO096368 GWHGAZTO092235 GWHGAZTO022500 GWHGAZTO056775 GWHGAZTO016310 GWHGAZTO068037 GWHGAZTO094233 GWHGAZTO000212 GWHGAZTO097407 GWHGAZTO004431 GWHGAZTO049794 GWHGAZTO021477 GWHGAZTO047553 GWHGAZTO059397 GWHGAZTO021845 GWHGAZTO062791 GWHGAZTO085015 GWHGAZTO036072

Vesicle trafficking > post-Golgi trafficking > target membrane fusion > membrane fusion complexes > R-type SNARE longin components (29):
GWHGAZTO000661, GWHGAZTO006136, GWHGAZTO007004, GWHGAZTO007081, GWHGAZTO016085, GWHGAZTO021312, GWHGAZTO022287, GWHGAZTO027068, GWHGAZTO027192, GWHGAZTO037151, GWHGAZTO037349, GWHGAZTO040446, GWHGAZTO042410, GWHGAZTO042822, GWHGAZTO046306, GWHGAZTO049763, GWHGAZTO053605, GWHGAZTO054073, GWHGAZTO058448, GWHGAZTO067877, GWHGAZTO072914, GWHGAZTO076942, GWHGAZTO077055, GWHGAZTO086017, GWHGAZTO086202,
GWHGAZTO090076, GWHGAZTO090465, GWHGAZTO093231, GWHGAZTO096334

Vesicle trafficking > post-Golgi trafficking > target membrane fusion > membrane fusion complexes > non-SNARE-type phytolongin (2):
- GWHGAZTO046382
- GWHGAZTO093310
